Organism: Molossus molossus. Proteins placed by automatic annotation (unreviewed entries).

Sub-pathway: xanthine from guanine
Step 1 of 1: guanine deaminase (EC 3.5.4.3). Genes: HJG59_005554 (A0A7J8EDV1)
  guanine + H2O + H(+) = xanthine + NH4(+) [RHEA:14665]

Pathway: guanine degradation (purine metabolism) in Molossus molossus.
